L-lysine degradation via saccharopine pathway in Sporisorium reilianum SRZ2

Class: Amino-acid degradation. Proteins placed by automatic annotation (unreviewed entries).

Other members. Genes: sr12586 (E6ZWX3)
